Lipopolysaccharide biosynthesis - Prevotella herbatica
KEGG pathway pher00540
Organism: Prevotella herbatica (Prokaryotes > Bacteria > Bacteroidota > Prevotella)
Derived from the reference map by orthology, which does not show that the pathway is active here.
Class: Metabolism > Glycan biosynthesis and metabolism

[KDO2-lipid A biosynthesis, Raetz pathway, LpxL-LpxM type (module M00060, partly present)]
1) UDP-N-acetyl-alpha-D-glucosamine => UDP-3-O-(3-hydroxytetradecanoyl)-N-acetylglucosamine. (3R)-3-Hydroxytetradecanoyl-[acyl-carrier protein] + UDP-N-acetyl-alpha-D-glucosamine <=> Acyl-carrier protein + UDP-3-O-(3-hydroxytetradecanoyl)-N-acetylglucosamine (R04567, EC 2.3.1.129). Catalysed by UDP-N-acetylglucosamine acyltransferase: prwr041_24770.
2) UDP-3-O-(3-hydroxytetradecanoyl)-N-acetylglucosamine => UDP-3-O-(3-hydroxytetradecanoyl)-D-glucosamine. UDP-3-O-(3-hydroxytetradecanoyl)-N-acetylglucosamine + H2O <=> UDP-3-O-(3-hydroxytetradecanoyl)-D-glucosamine + Acetate (R04587, EC 3.5.1.108). Catalysed by UDP-3-O-[3-hydroxymyristoyl] N-acetylglucosamine deacetylase / 3-hydroxyacyl-[acyl-carrier-protein] dehydratase: lpxC_fabZ (prwr041_24760).
3) UDP-3-O-(3-hydroxytetradecanoyl)-D-glucosamine => UDP-2,3-bis(3-hydroxytetradecanoyl)glucosamine. UDP-3-O-(3-hydroxytetradecanoyl)-D-glucosamine + (3R)-3-Hydroxytetradecanoyl-[acyl-carrier protein] <=> UDP-2,3-bis(3-hydroxytetradecanoyl)glucosamine + Acyl-carrier protein (R04550, EC 2.3.1.191). Catalysed by UDP-3-O-[3-hydroxymyristoyl] glucosamine N-acyltransferase: lpxD (prwr041_24750).
4) UDP-2,3-bis(3-hydroxytetradecanoyl)glucosamine => Lipid X. UDP-2,3-bis(3-hydroxytetradecanoyl)glucosamine + H2O <=> UMP + Lipid X (R04549, EC 3.6.1.54). Catalysed by UDP-2,3-diacylglucosamine hydrolase: prwr041_14150.
5) UDP-2,3-bis(3-hydroxytetradecanoyl)glucosamine + Lipid X => Lipid A disaccharide. UDP-2,3-bis(3-hydroxytetradecanoyl)glucosamine + Lipid X <=> UDP + Lipid A disaccharide (R04606, EC 2.4.1.182). Catalysed by lipid-A-disaccharide synthase: prwr041_03630.
6) Lipid A disaccharide => 2,3,2'3'-Tetrakis(3-hydroxytetradecanoyl)-D-glucosaminyl-1,6-beta-D-glucosamine 1,4'-bisphosphate. ATP + Lipid A disaccharide <=> ADP + 2,3,2'3'-Tetrakis(3-hydroxytetradecanoyl)-D-glucosaminyl-1,6-beta-D-glucosamine 1,4'-bisphosphate (R04657, EC 2.7.1.130). Catalysed by tetraacyldisaccharide 4'-kinase: lpxK (prwr041_19640).
7) 2,3,2'3'-Tetrakis(3-hydroxytetradecanoyl)-D-glucosaminyl-1,6-beta-D-glucosamine 1,4'-bisphosphate => 3-Deoxy-D-manno-octulosonyl-lipid IV(A). 2,3,2'3'-Tetrakis(3-hydroxytetradecanoyl)-D-glucosaminyl-1,6-beta-D-glucosamine 1,4'-bisphosphate + CMP-3-deoxy-D-manno-octulosonate <=> 3-Deoxy-D-manno-octulosonyl-lipid IV(A) + CMP (R04658, EC 2.4.99.12). Catalysed by 3-deoxy-D-manno-octulosonic-acid transferase: prwr041_08750.
8) 3-Deoxy-D-manno-octulosonyl-lipid IV(A) => KDO2-lipid IVA. 3-Deoxy-D-manno-octulosonyl-lipid IV(A) + CMP-3-deoxy-D-manno-octulosonate <=> KDO2-lipid IVA + CMP (R05074, EC 2.4.99.13). Catalysed by 3-deoxy-D-manno-octulosonic-acid transferase: prwr041_08750.
9) KDO2-lipid IVA => Lauroyl-KDO2-lipid IV(A). Dodecanoyl-[acyl-carrier protein] + KDO2-lipid IVA <=> Lauroyl-KDO2-lipid IV(A) + Acyl-carrier protein (R05146, EC 2.3.1.241). Catalysed by Kdo2-lipid IVA lauroyltransferase/acyltransferase: prwr041_10590.
10) Lauroyl-KDO2-lipid IV(A) => KDO2-lipid A. Reaction R05075. No gene is listed for this step.

[Further reactions]
Octadecanoyl-[acyl-carrier protein] + H. pylori KDO2-lipid IVA <=> Stearoyl-KDO2-lipid IVA + Acyl-carrier protein (R12193, EC 2.3.1.-). Catalysed by Kdo2-lipid IVA lauroyltransferase/acyltransferase: prwr041_10590.
3-Deoxy-D-manno-octulosonyl-lipid IV(A) + CMP-3-deoxy-D-manno-octulosonate <=> Di[3-deoxy-D-manno-octulosonyl]-lipid IV(A) + CMP (R06285, EC 2.4.99.13). Catalysed by 3-deoxy-D-manno-octulosonic-acid transferase: prwr041_08750.

[Other genes on the map]
prwr041_08140: phosphoethanolamine transferase [K19353; EC 2.7.8.-]
